Arginine biosynthesis - Streptococcus agalactiae NEM316 (serotype III)
KEGG pathway san00220
Organism: Streptococcus agalactiae NEM316 (serotype III) (Prokaryotes > Bacteria > Bacilli > Streptococcus)
Derived from the reference map by orthology, which does not show that the pathway is active here.
Class: Metabolism > Amino acid metabolism

## Arginine biosynthesis, ornithine => arginine (module M00844, complete in this genome)
1. Carbamoyl phosphate + L-Ornithine => L-Citrulline. Carbamoyl phosphate + L-Ornithine <=> Orthophosphate + L-Citrulline (R01398, EC 2.1.3.3). Catalysed by ornithine carbamoyltransferase: gbs2085, gbs2124.
2. L-Citrulline + L-Aspartate => N-(L-Arginino)succinate. ATP + L-Citrulline + L-Aspartate <=> AMP + Diphosphate + N-(L-Arginino)succinate (R01954, EC 6.3.4.5). Catalysed by argininosuccinate synthase: gbs0123.
3. N-(L-Arginino)succinate => L-Arginine + Fumarate. N-(L-Arginino)succinate <=> Fumarate + L-Arginine (R01086, EC 4.3.2.1). Catalysed by argininosuccinate lyase: gbs0124.

## Ornithine-ammonia cycle (module M00978, partly present)
1. Ammonia => L-Glutamine. ATP + L-Glutamate + Ammonia <=> ADP + Orthophosphate + L-Glutamine (R00253, EC 6.3.1.2). Catalysed by glutamine synthetase: glnA.
2. L-Glutamine => Carbamoyl phosphate. 2 ATP + L-Glutamine + HCO3- + H2O <=> 2 ADP + Orthophosphate + L-Glutamate + Carbamoyl phosphate (R00575, EC 6.3.5.5). Catalysed by carbamoyl-phosphate synthase large subunit: gbs1077, gbs1432; carbamoyl-phosphate synthase small subunit: gbs1078, gbs1433.
3. Carbamoyl phosphate => L-Citrulline. Reaction R01398 (gbs2085, gbs2124), as in step 1 of module M00844.
4. L-Citrulline => N-(L-Arginino)succinate. Reaction R01954 (gbs0123), as in step 2 of module M00844.
5. N-(L-Arginino)succinate => L-Arginine. Reaction R01086 (gbs0124), as in step 3 of module M00844.
6. L-Arginine => CO2 + Ammonia. Reaction R13308. No gene is listed for this step.

## Further reactions
Ammonia <=> Carbamoyl phosphate. ATP + Ammonia + HCO3- <=> ADP + Carbamoyl phosphate + H2O (R00150, EC 2.7.2.2). Catalysed by carbamate kinase: gbs2084, gbs2126.
L-Glutamate <=> Ammonia. L-Glutamate + NADP+ + H2O <=> 2-Oxoglutarate + Ammonia + NADPH + H+ (R00248, EC 1.4.1.4). Catalysed by glutamate dehydrogenase (NADP+): gbs1405.
L-Arginine <=> L-Citrulline. L-Arginine + H2O <=> L-Citrulline + Ammonia (R00552, EC 3.5.3.6). Catalysed by arginine deiminase: gbs2122.
L-Glutamine => Ammonia. L-Glutamine + H2O <=> L-Glutamate + Ammonia (R00256, EC 6.3.5.5). Catalysed by carbamoyl-phosphate synthase large subunit: gbs1077, gbs1432; carbamoyl-phosphate synthase small subunit: gbs1078, gbs1433.
2-Oxoglutarate => L-Glutamate. L-Alanine + 2-Oxoglutarate <=> Pyruvate + L-Glutamate (R00258, EC 2.6.1.2). Catalysed by alanine-synthesizing transaminase: gbs1720.

## Compounds on the reference map, across all species
CO2; Ammonia; L-Glutamate; 2-Oxoglutarate; L-Aspartate; L-Arginine; L-Glutamine; L-Ornithine; Urea; Fumarate; Carbamoyl phosphate; L-Citrulline; N-Acetylornithine; N-Acetyl-L-glutamate; Urea-1-carboxylate; N-Acetyl-L-glutamate 5-semialdehyde; N-(L-Arginino)succinate; N-Acetyl-L-glutamate 5-phosphate; N-Acetyl-L-citrulline; LysW-L-glutamate; LysW-L-glutamyl 5-phosphate; LysW-L-glutamate 5-semialdehyde; LysW-L-ornithine

## Modules complete in this genome
Arginine biosynthesis, ornithine => arginine (M00844)

## Related pathways
Citrate cycle (TCA cycle); Pyrimidine metabolism; Alanine, aspartate and glutamate metabolism; Arginine and proline metabolism; D-Amino acid metabolism; Nitrogen metabolism
